Pathway: Purine metabolism - Nostocales cyanobacterium HT-58-2
KEGG pathway ncn00230
Organism: Nostocales cyanobacterium HT-58-2 (Prokaryotes > Bacteria > Cyanobacteriota > unclassified Nostocales)
Projected from a reference pathway through KEGG orthologs, so not all of it need apply to this organism.
Class: Metabolism > Nucleotide metabolism

De novo purine biosynthesis, PRPP + glutamine => IMP (module M00048, complete in this genome)
1. 5-Phospho-alpha-D-ribose 1-diphosphate + L-Glutamine => 5-Phosphoribosylamine. 5-Phosphoribosylamine + Diphosphate + L-Glutamate <=> L-Glutamine + 5-Phospho-alpha-D-ribose 1-diphosphate + H2O (R01072, EC 2.4.2.14). Catalysed by amidophosphoribosyltransferase: BZZ01_13950, BZZ01_21825.
2. 5-Phosphoribosylamine => 5'-Phosphoribosylglycinamide. ATP + 5-Phosphoribosylamine + Glycine <=> ADP + Orthophosphate + 5'-Phosphoribosylglycinamide (R04144, EC 6.3.4.13). Catalysed by phosphoribosylamine---glycine ligase: BZZ01_16425.
3. 5'-Phosphoribosylglycinamide => 5'-Phosphoribosyl-N-formylglycinamide. 10-Formyltetrahydrofolate + 5'-Phosphoribosylglycinamide <=> Tetrahydrofolate + 5'-Phosphoribosyl-N-formylglycinamide (R04325, EC 2.1.2.2). Catalysed by phosphoribosylglycinamide formyltransferase 1: BZZ01_08940. Alternatively: Formate + ATP + 5'-Phosphoribosylglycinamide <=> ADP + Orthophosphate + 5'-Phosphoribosyl-N-formylglycinamide (R06974, EC 6.3.1.21). Catalysed by phosphoribosylglycinamide formyltransferase 2: BZZ01_22390.
4. 5'-Phosphoribosyl-N-formylglycinamide => 2-(Formamido)-N1-(5'-phosphoribosyl)acetamidine. ATP + 5'-Phosphoribosyl-N-formylglycinamide + L-Glutamine + H2O <=> ADP + Orthophosphate + 2-(Formamido)-N1-(5'-phosphoribosyl)acetamidine + L-Glutamate (R04463, EC 6.3.5.3). Catalysed by phosphoribosylformylglycinamidine synthase subunit PurS: BZZ01_22630; phosphoribosylformylglycinamidine synthase subunit PurQ / glutaminase: BZZ01_22635; phosphoribosylformylglycinamidine synthase subunit PurL: BZZ01_21830.
5. 2-(Formamido)-N1-(5'-phosphoribosyl)acetamidine => Aminoimidazole ribotide. ATP + 2-(Formamido)-N1-(5'-phosphoribosyl)acetamidine <=> ADP + Orthophosphate + Aminoimidazole ribotide (R04208, EC 6.3.3.1). Catalysed by phosphoribosylformylglycinamidine cyclo-ligase: BZZ01_30815.
6. Aminoimidazole ribotide => 5-Carboxyamino-1-(5-phospho-D-ribosyl)imidazole. ATP + Aminoimidazole ribotide + HCO3- <=> ADP + Orthophosphate + 5-Carboxyamino-1-(5-phospho-D-ribosyl)imidazole (R07404, EC 6.3.4.18). Catalysed by 5-(carboxyamino)imidazole ribonucleotide synthase: BZZ01_27650.
7. 5-Carboxyamino-1-(5-phospho-D-ribosyl)imidazole <=> 1-(5-Phospho-D-ribosyl)-5-amino-4-imidazolecarboxylate (R07405, EC 5.4.99.18). Catalysed by 5-(carboxyamino)imidazole ribonucleotide mutase: BZZ01_07640.
8. 1-(5-Phospho-D-ribosyl)-5-amino-4-imidazolecarboxylate <=> 1-(5'-Phosphoribosyl)-5-amino-4-(N-succinocarboxamide)-imidazole. ATP + 1-(5-Phospho-D-ribosyl)-5-amino-4-imidazolecarboxylate + L-Aspartate <=> ADP + Orthophosphate + 1-(5'-Phosphoribosyl)-5-amino-4-(N-succinocarboxamide)-imidazole (R04591, EC 6.3.2.6). Catalysed by phosphoribosylaminoimidazole-succinocarboxamide synthase: BZZ01_13935, BZZ01_23660.
9. 1-(5'-Phosphoribosyl)-5-amino-4-(N-succinocarboxamide)-imidazole <=> 1-(5'-Phosphoribosyl)-5-amino-4-imidazolecarboxamide. 1-(5'-Phosphoribosyl)-5-amino-4-(N-succinocarboxamide)-imidazole <=> Fumarate + 1-(5'-Phosphoribosyl)-5-amino-4-imidazolecarboxamide (R04559, EC 4.3.2.2). Catalysed by adenylosuccinate lyase: BZZ01_14155.
10. 1-(5'-Phosphoribosyl)-5-amino-4-imidazolecarboxamide => 1-(5'-Phosphoribosyl)-5-formamido-4-imidazolecarboxamide. 10-Formyltetrahydrofolate + 1-(5'-Phosphoribosyl)-5-amino-4-imidazolecarboxamide <=> Tetrahydrofolate + 1-(5'-Phosphoribosyl)-5-formamido-4-imidazolecarboxamide (R04560, EC 2.1.2.3). Catalysed by phosphoribosylaminoimidazolecarboxamide formyltransferase / IMP cyclohydrolase: BZZ01_09070.
11. 1-(5'-Phosphoribosyl)-5-formamido-4-imidazolecarboxamide <=> IMP. IMP + H2O <=> 1-(5'-Phosphoribosyl)-5-formamido-4-imidazolecarboxamide (R01127, EC 3.5.4.10). Catalysed by phosphoribosylaminoimidazolecarboxamide formyltransferase / IMP cyclohydrolase: BZZ01_09070.

Adenine ribonucleotide degradation, AMP => Urate (module M00958, complete in this genome)
1. AMP => IMP. Reaction R00181. No gene is listed for this step.
2. IMP => Inosine. IMP + H2O <=> Inosine + Orthophosphate (R01126, EC 3.1.3.5). Catalysed by 5'/3'-nucleotidase: BZZ01_17130, BZZ01_20930.
3. From the substrate of step 1: AMP => Adenosine. AMP + H2O <=> Adenosine + Orthophosphate (R00183, EC 3.1.3.5). Catalysed by 5'/3'-nucleotidase: BZZ01_17130, BZZ01_20930.
4. Adenosine => Inosine. Adenosine + H2O <=> Inosine + Ammonia (R01560, EC 3.5.4.4). Catalysed by adenosine deaminase: BZZ01_08175; purine-nucleoside/S-methyl-5'-thioadenosine phosphorylase / adenosine deaminase: BZZ01_23410.
5. Inosine <=> Hypoxanthine. Inosine + Orthophosphate <=> Hypoxanthine + alpha-D-Ribose 1-phosphate (R01863, EC 2.4.2.1). Catalysed by purine-nucleoside/S-methyl-5'-thioadenosine phosphorylase / adenosine deaminase: BZZ01_23410.
6. Hypoxanthine => Xanthine. Hypoxanthine + NAD+ + H2O <=> Xanthine + NADH + H+ (R01768, EC 1.17.1.4). Catalysed by xanthine dehydrogenase YagR molybdenum-binding subunit: BZZ01_12980, BZZ01_15060; xanthine dehydrogenase YagS FAD-binding subunit: BZZ01_12975, BZZ01_15065; xanthine dehydrogenase YagT iron-sulfur-binding subunit: BZZ01_12970, BZZ01_15070.
7. Xanthine => Urate. Xanthine + NAD+ + H2O <=> Urate + NADH + H+ (R02103, EC 1.17.1.4). Catalysed by xanthine dehydrogenase YagR molybdenum-binding subunit: BZZ01_12980, BZZ01_15060; xanthine dehydrogenase YagS FAD-binding subunit: BZZ01_12975, BZZ01_15065; xanthine dehydrogenase YagT iron-sulfur-binding subunit: BZZ01_12970, BZZ01_15070.

Guanine ribonucleotide biosynthesis, IMP => GDP,GTP (module M00050, complete in this genome)
1. IMP => Xanthosine 5'-phosphate. IMP + NAD+ + H2O <=> Xanthosine 5'-phosphate + NADH + H+ (R01130, EC 1.1.1.205). Catalysed by IMP dehydrogenase: BZZ01_27855.
2. Xanthosine 5'-phosphate => GMP. ATP + Xanthosine 5'-phosphate + Ammonia <=> AMP + Diphosphate + GMP (R01230, EC 6.3.5.2). Catalysed by GMP synthase (glutamine-hydrolysing): BZZ01_31135. Alternatively: ATP + Xanthosine 5'-phosphate + L-Glutamine + H2O <=> AMP + Diphosphate + GMP + L-Glutamate (R01231, EC 6.3.5.2). Catalysed by GMP synthase (glutamine-hydrolysing): BZZ01_31135.
3. GMP <=> GDP. ATP + GMP <=> ADP + GDP (R00332, EC 2.7.4.8). Catalysed by guanylate kinase: BZZ01_30080.
4. GDP <=> GTP. ATP + GDP <=> ADP + GTP (R00330, EC 2.7.4.6). Catalysed by nucleoside-diphosphate kinase: BZZ01_31495.

Adenine ribonucleotide biosynthesis, IMP => ADP,ATP (module M00049, complete in this genome)
1. IMP => N6-(1,2-Dicarboxyethyl)-AMP. GTP + IMP + L-Aspartate <=> GDP + Orthophosphate + N6-(1,2-Dicarboxyethyl)-AMP (R01135, EC 6.3.4.4). Catalysed by adenylosuccinate synthase: BZZ01_08160.
2. N6-(1,2-Dicarboxyethyl)-AMP => AMP. N6-(1,2-Dicarboxyethyl)-AMP <=> Fumarate + AMP (R01083, EC 4.3.2.2). Catalysed by adenylosuccinate lyase: BZZ01_14155.
3. AMP <=> ADP. ATP + AMP <=> 2 ADP (R00127, EC 2.7.4.3). Catalysed by adenylate kinase: BZZ01_18765, BZZ01_30460.
4. ADP <=> ATP. ATP + NDP <=> ADP + Nucleoside triphosphate (R00331, EC 2.7.4.6). Catalysed by nucleoside-diphosphate kinase: BZZ01_31495.

Guanine ribonucleotide degradation, GMP => Urate (module M00959, partly present)
1. GMP => Guanosine. GMP + H2O <=> Guanosine + Orthophosphate (R01227, EC 3.1.3.5). Catalysed by 5'/3'-nucleotidase: BZZ01_17130, BZZ01_20930.
2. Guanosine <=> Guanine. Guanosine + Orthophosphate <=> Guanine + alpha-D-Ribose 1-phosphate (R02147, EC 2.4.2.1). Catalysed by purine-nucleoside/S-methyl-5'-thioadenosine phosphorylase / adenosine deaminase: BZZ01_23410.
3. Guanine => Xanthine. Reaction R01676. No gene is listed for this step.
4. Xanthine => Urate. Reaction R02103 (BZZ01_12980, BZZ01_15060, BZZ01_12975, BZZ01_15065, BZZ01_12970, BZZ01_15070), as in step 7 of module M00958.

Further reactions
* D-Ribose 5-phosphate => 5-Phospho-alpha-D-ribose 1-diphosphate. ATP + D-Ribose 5-phosphate <=> AMP + 5-Phospho-alpha-D-ribose 1-diphosphate (R01049, EC 2.7.6.1). Catalysed by ribose-phosphate pyrophosphokinase: BZZ01_06960, BZZ01_13675, BZZ01_23360.
* 1-(5'-Phosphoribosyl)-5-amino-4-imidazolecarboxamide <=> 5-Amino-4-imidazolecarboxyamide. 1-(5'-Phosphoribosyl)-5-amino-4-imidazolecarboxamide + Diphosphate <=> 5-Amino-4-imidazolecarboxyamide + 5-Phospho-alpha-D-ribose 1-diphosphate (R04378, EC 2.4.2.7). Catalysed by adenine phosphoribosyltransferase: BZZ01_21810.
* dAMP <=> dADP. ATP + dAMP <=> ADP + dADP (R01547, EC 2.7.4.3). Catalysed by adenylate kinase: BZZ01_18765, BZZ01_30460.
* dADP <=> dATP. ATP + dADP <=> ADP + dATP (R01137, EC 2.7.4.6). Catalysed by nucleoside-diphosphate kinase: BZZ01_31495.
* dAMP <=> Deoxyadenosine. dAMP + H2O <=> Deoxyadenosine + Orthophosphate (R02088, EC 3.1.3.5). Catalysed by 5'/3'-nucleotidase: BZZ01_17130, BZZ01_20930.
* Deoxyadenosine => Deoxyinosine. Deoxyadenosine + H2O <=> Deoxyinosine + Ammonia (R02556, EC 3.5.4.4). Catalysed by adenosine deaminase: BZZ01_08175.
* AMP <=> Adenine. AMP + Diphosphate <=> Adenine + 5-Phospho-alpha-D-ribose 1-diphosphate (R00190, EC 2.4.2.7). Catalysed by adenine phosphoribosyltransferase: BZZ01_21810.
* Adenosine <=> Adenine. Adenosine + Orthophosphate <=> Adenine + alpha-D-Ribose 1-phosphate (R01561, EC 2.4.2.1). Catalysed by purine-nucleoside/S-methyl-5'-thioadenosine phosphorylase / adenosine deaminase: BZZ01_23410.
* Xanthosine 5'-phosphate => Xanthosine. Xanthosine 5'-phosphate + H2O <=> Xanthosine + Orthophosphate (R02719, EC 3.1.3.5). Catalysed by 5'/3'-nucleotidase: BZZ01_17130, BZZ01_20930.
* Urea => HCO3- + Ammonia. Urea + 2 H2O <=> HCO3- + 2 Ammonia (R13420, EC 3.5.1.5). Catalysed by urease subunit alpha: BZZ01_17885; urease subunit beta: BZZ01_17875; urease subunit gamma: BZZ01_17870.
* ADP => P1,P4-Bis(5'-adenosyl)tetraphosphate. ADP + ATP <=> Orthophosphate + P1,P4-Bis(5'-adenosyl)tetraphosphate (R00126, EC 2.7.7.53). Catalysed by sulfate adenylyltransferase (ADP) / ATP adenylyltransferase: BZZ01_08005.
* ATP => 3',5'-Cyclic AMP. ATP <=> 3',5'-Cyclic AMP + Diphosphate (R00089, EC 4.6.1.1). Catalysed by adenylate cyclase: BZZ01_00610, BZZ01_03430, BZZ01_16640, BZZ01_19100, BZZ01_23670, BZZ01_24115.
* dGDP <=> dGTP. ATP + dGDP <=> ADP + dGTP (R01857, EC 2.7.4.6). Catalysed by nucleoside-diphosphate kinase: BZZ01_31495.
* dGTP => dGMP. dGTP + H2O <=> dGMP + Diphosphate (R01855, EC 3.6.1.-). Catalysed by XTP/dITP diphosphohydrolase: BZZ01_05940.
* dGMP <=> Deoxyguanosine. dGMP + H2O <=> Deoxyguanosine + Orthophosphate (R01968, EC 3.1.3.5). Catalysed by 5'/3'-nucleotidase: BZZ01_17130, BZZ01_20930.
* dGMP <=> dGDP. ATP + dGMP <=> ADP + dGDP (R02090, EC 2.7.4.8). Catalysed by guanylate kinase: BZZ01_30080.
* N6-Succino-2-amino-2'-deoxyadenylate => dZMP. N6-Succino-2-amino-2'-deoxyadenylate <=> dZMP + Fumarate (R12851, EC 4.3.2.2). Catalysed by adenylosuccinate lyase: BZZ01_14155.
* dZMP => dZDP. dZMP + ATP <=> dZDP + ADP (R12852, EC 2.7.4.8). Catalysed by guanylate kinase: BZZ01_30080.
* dZDP => dZTP. dZDP + ATP <=> dZTP + ADP (R12853, EC 2.7.4.6). Catalysed by nucleoside-diphosphate kinase: BZZ01_31495.
* GTP => Guanosine 3'-diphosphate 5'-triphosphate. ATP + GTP <=> AMP + Guanosine 3'-diphosphate 5'-triphosphate (R00429, EC 2.7.6.5). Catalysed by GTP diphosphokinase / guanosine-3',5'-bis(diphosphate) 3'-diphosphatase: BZZ01_16790, BZZ01_19225.
* Guanosine 3'-diphosphate 5'-triphosphate <=> Guanosine 3',5'-bis(diphosphate). Guanosine 3'-diphosphate 5'-triphosphate + H2O <=> Guanosine 3',5'-bis(diphosphate) + Orthophosphate (R03409, EC 3.6.1.11, 3.6.1.40). Catalysed by exopolyphosphatase / guanosine-5'-triphosphate,3'-diphosphate pyrophosphatase: BZZ01_07780.
* Guanosine 3',5'-bis(diphosphate) <=> GDP. Guanosine 3',5'-bis(diphosphate) + H2O <=> GDP + Diphosphate (R00336, EC 3.1.7.2). Catalysed by GTP diphosphokinase / guanosine-3',5'-bis(diphosphate) 3'-diphosphatase: BZZ01_16790, BZZ01_19225.
* GTP => 3',5'-Cyclic GMP. GTP <=> 3',5'-Cyclic GMP + Diphosphate (R00434, EC 4.6.1.1). Catalysed by adenylate cyclase: BZZ01_00610, BZZ01_03430, BZZ01_16640, BZZ01_19100, BZZ01_23670, BZZ01_24115.
* IDP <=> ITP. ATP + IDP <=> ADP + ITP (R00722, EC 2.7.4.6). Catalysed by nucleoside-diphosphate kinase: BZZ01_31495.
* ITP => IMP. ITP + H2O <=> IMP + Diphosphate (R00720, EC 3.6.1.66). Catalysed by XTP/dITP diphosphohydrolase: BZZ01_05940.
* ADP-ribose => D-Ribose 5-phosphate. ADP-ribose + H2O <=> AMP + D-Ribose 5-phosphate (R01054, EC 3.6.1.13, 3.6.1.-). Catalysed by ADP-ribose diphosphatase: BZZ01_03870, BZZ01_27135.
* alpha-D-Ribose 1-phosphate <=> D-Ribose 5-phosphate (R01057, EC 5.4.2.2). Catalysed by phosphoglucomutase: BZZ01_01550.
* XTP => Xanthosine 5'-phosphate. XTP + H2O <=> Xanthosine 5'-phosphate + Diphosphate (R02720, EC 3.6.1.66). Catalysed by XTP/dITP diphosphohydrolase: BZZ01_05940.
* dIDP <=> dITP. ATP + dIDP <=> ADP + dITP (R03530, EC 2.7.4.6). Catalysed by nucleoside-diphosphate kinase: BZZ01_31495.
* dITP => 2'-Deoxyinosine 5'-phosphate. dITP + H2O <=> 2'-Deoxyinosine 5'-phosphate + Diphosphate (R03531, EC 3.6.1.66). Catalysed by XTP/dITP diphosphohydrolase: BZZ01_05940.
* 3'-AMP => Adenosine. 3'-AMP + H2O <=> Adenosine + Orthophosphate (R01562, EC 3.1.3.6). Catalysed by 5'/3'-nucleotidase: BZZ01_17130, BZZ01_20930.
* Guanosine 3'-phosphate => Guanosine. Guanosine 3'-phosphate + H2O <=> Guanosine + Orthophosphate (R02148, EC 3.1.3.6). Catalysed by 5'/3'-nucleotidase: BZZ01_17130, BZZ01_20930.
* Sulfate => Adenylyl sulfate. ATP + Sulfate <=> Diphosphate + Adenylyl sulfate (R00529, EC 2.7.7.4). Catalysed by sulfate adenylyltransferase: BZZ01_07565.
* Adenylyl sulfate => P1,P4-Bis(5'-adenosyl)tetraphosphate. Adenylyl sulfate + ATP <=> Sulfate + P1,P4-Bis(5'-adenosyl)tetraphosphate (R01618, EC 2.7.7.53). Catalysed by sulfate adenylyltransferase (ADP) / ATP adenylyltransferase: BZZ01_08005.

Modules complete in this genome
* De novo purine biosynthesis, PRPP + glutamine => IMP (M00048)
* Adenine ribonucleotide biosynthesis, IMP => ADP,ATP (M00049)
* Guanine ribonucleotide biosynthesis, IMP => GDP,GTP (M00050)
* PRPP biosynthesis, ribose-5P => PRPP (M00005)
* Adenine ribonucleotide degradation, AMP => Urate (M00958)
